Pathway: Glycerolipid metabolism - Staphylococcus felis
KEGG pathway sfq00561
Organism: Staphylococcus felis (Prokaryotes > Bacteria > Bacilli > Staphylococcus)
Genes are placed on KEGG's reference pathway by orthology. The organism may not use every step.
Class: Metabolism > Lipid metabolism

Acylglycerol degradation (module M00098, partly present):
Step 1: Triacylglycerol => 1,2-Diacyl-sn-glycerol. Triacylglycerol + H2O <=> 1,2-Diacyl-sn-glycerol + Fatty acid (R02250, EC 3.1.1.3). Catalysed by triacylglycerol lipase: C7J90_04545, C7J90_01400, C7J90_03420.
Step 2: 1,2-Diacyl-sn-glycerol => 1-Acylglycerol. 1,2-Diacyl-sn-glycerol + H2O <=> 1-Acylglycerol + Fatty acid (R02687, EC 3.1.1.3). Catalysed by triacylglycerol lipase: C7J90_04545, C7J90_01400, C7J90_03420.
Step 3: 1-Acylglycerol => Glycerol. Reaction R01351. No gene is listed for this step.

Further reactions:
- 1-Acyl-sn-glycerol 3-phosphate => Phosphatidate. Phosphatidate + CoA <=> 1-Acyl-sn-glycerol 3-phosphate + Acyl-CoA (R02241, EC 2.3.1.51). Catalysed by 1-acyl-sn-glycerol-3-phosphate acyltransferase: C7J90_10170.
- Glycerol => sn-Glycerol 3-phosphate. ATP + Glycerol <=> ADP + sn-Glycerol 3-phosphate (R00847, EC 2.7.1.30). Catalysed by glycerol kinase: glpK (C7J90_08310).
- Acyl phosphate + sn-Glycerol 3-phosphate => 1-Acyl-sn-glycerol 3-phosphate. Acyl phosphate + sn-Glycerol 3-phosphate <=> 1-Acyl-sn-glycerol 3-phosphate + Orthophosphate (R12241, EC 2.3.1.275). Catalysed by acyl phosphate:glycerol-3-phosphate acyltransferase: C7J90_08550.
- 1,2-Diacyl-sn-glycerol => Phosphatidate. ATP + 1,2-Diacyl-sn-glycerol <=> ADP + Phosphatidate (R02240, EC 2.7.1.107). Catalysed by diacylglycerol kinase (ATP): C7J90_11435.
- 1,2-Diacyl-sn-glycerol => 3-D-Glucosyl-1,2-diacylglycerol. UDP-glucose + 1,2-Diacyl-sn-glycerol <=> UDP + 3-D-Glucosyl-1,2-diacylglycerol (R02689, EC 2.4.1.315). Catalysed by processive 1,2-diacylglycerol beta-glucosyltransferase: C7J90_06795.
- 3-D-Glucosyl-1,2-diacylglycerol => Diglucosyldiacylglycerol. 3-D-Glucosyl-1,2-diacylglycerol + UDP-glucose <=> Diglucosyldiacylglycerol + UDP (R04377, EC 2.4.1.315). Catalysed by processive 1,2-diacylglycerol beta-glucosyltransferase: C7J90_06795.
- Diglucosyldiacylglycerol => Glycerophosphoglycoglycerolipid. Phosphatidylglycerol + Diglucosyldiacylglycerol <=> 1,2-Diacyl-sn-glycerol + Glycerophosphoglycoglycerolipid (R05081, EC 2.7.8.20). Catalysed by lipoteichoic acid synthase: C7J90_01150.
- alpha-Kojibiosyldiacylglycerol => Glycerophosphoglycoglycerolipid. Phosphatidylglycerol + alpha-Kojibiosyldiacylglycerol <=> 1,2-Diacyl-sn-glycerol + Glycerophosphoglycoglycerolipid (R10849, EC 2.7.8.20). Catalysed by lipoteichoic acid synthase: C7J90_01150.
- Glycerone => Glycerone phosphate. Phosphoenolpyruvate + Glycerone <=> Pyruvate + Glycerone phosphate (R01012, EC 2.7.1.121). Catalysed by phosphoenolpyruvate---glycerone phosphotransferase subunit DhaK: C7J90_04385; phosphoenolpyruvate---glycerone phosphotransferase subunit DhaL: dhaL (C7J90_04390); phosphoenolpyruvate---glycerone phosphotransferase subunit DhaM: C7J90_04395.
- D-Glyceraldehyde <=> D-Glycerate. D-Glyceraldehyde + NAD+ + H2O <=> D-Glycerate + NADH + H+ (R01752, EC 1.2.1.3). Catalysed by aldehyde dehydrogenase (NAD+): C7J90_00285, C7J90_04995.
- D-Glycerate => 2-Phospho-D-glycerate. D-Glycerate + ATP <=> 2-Phospho-D-glycerate + ADP (R08572, EC 2.7.1.165). Catalysed by glycerate 2-kinase: C7J90_04895, C7J90_01025.
- Acyl-[acyl-carrier protein] => Acyl phosphate. Acyl-[acyl-carrier protein] + Orthophosphate <=> Acyl phosphate + Acyl-carrier protein (R12240, EC 2.3.1.274). Catalysed by phosphate acyltransferase: C7J90_07930.

Compounds on the reference map, across all species:
UDP-glucose; Acyl-CoA; sn-Glycerol 3-phosphate; D-Glucose 1-phosphate; Glycerone phosphate; Glycerol; Fatty acid; Acyl-[acyl-carrier protein]; Glycerone; 3-Phospho-D-glycerate; D-Glycerate; Phosphatidate; Triacylglycerol; D-Glyceraldehyde; 2-Phospho-D-glycerate; 1,2-Diacyl-sn-glycerol; 1-Acyl-sn-glycerol 3-phosphate; 3-Hydroxypropanal; 1-Acylglycerol; Acyl phosphate; Propane-1,3-diol; 1,2-Diacyl-3-beta-D-galactosyl-sn-glycerol; 3-D-Glucosyl-1,2-diacylglycerol; 2-Acyl-3-O-(beta-D-galactosyl)-sn-glycerol; 1,2-Diacyl-3-[3-(alpha-D-N-acetylneuraminyl)-beta-D-galactosyl]-sn-glycerol; 3-beta-D-Galactosyl-sn-glycerol; Digalactosyl-diacylglycerol; Acyl1-monogalactosyl-diacylglycerol; Diglucosyldiacylglycerol; Glycerophosphoglycoglycerolipid; Lipoteichoic acid; 1,2-Diacyl-3-alpha-D-glucosyl-sn-glycerol; alpha-Kojibiosyldiacylglycerol; UDP-6-sulfoquinovose; Sulfoquinovosyldiacylglycerol; Glycerophosphoglycoglycerolipid; Lipoteichoic acid; 1,2-Diacyl-3-O-[beta-D-galactosyl-(1->6)-beta-D-galactosyl]-sn-glycerol

Related pathways:
- Glycolysis / Gluconeogenesis; Fatty acid degradation; Glycerophospholipid metabolism
